Organism: Otus sunia. Proteins placed by automatic annotation (unreviewed entries).

Member: leukotriene-A4 hydrolase (EC 3.3.2.6). Genes: ENSOSUG00000014975.1 (A0A8C8BLS9)
  leukotriene A4 + H2O = leukotriene B4 [RHEA:22324]

Pathway: leukotriene B4 biosynthesis (lipid metabolism) in Otus sunia.
